Tricarboxylic acid cycle in Leucobacter luti

Class: Carbohydrate metabolism. Proteins placed by automatic annotation (unreviewed entries).

Sub-pathway: succinyl-CoA from 2-oxoglutarate (dehydrogenase route)
Step 1 of 1: dihydrolipoyllysine-residue succinyltransferase (EC 2.3.1.61); oxoglutarate dehydrogenase (succinyl-transferring) (EC 1.2.4.2). Genes: EV139_1394 (A0A4Q7TZP9), EDF62_0815 (A0A4R6S422)
  N(6)-[(R)-dihydrolipoyl]-L-lysyl-[protein] + succinyl-CoA = N(6)-[(R)-S(8)-succinyldihydrolipoyl]-L-lysyl-[protein] + CoA [RHEA:15213]
  N(6)-[(R)-lipoyl]-L-lysyl-[protein] + 2-oxoglutarate + H(+) = N(6)-[(R)-S(8)-succinyldihydrolipoyl]-L-lysyl-[protein] + CO2 [RHEA:12188]

Sub-pathway: succinate from succinyl-CoA (ligase route)
Step 1 of 1: succinate--CoA ligase (ADP-forming) (EC 6.2.1.5); succinate--CoA ligase (GDP-forming) (EC 6.2.1.4). Genes: sucC (EV139_1427, A0A4Q7TYA3), sucD (EV139_1426, A0A4Q7U0X3), sucD (EDF62_0533, A0A4R6S7E7), sucC (EDF62_0532, A0A4V6PVS3)
  succinate + ATP + CoA = succinyl-CoA + ADP + phosphate [RHEA:17661]
  GTP + succinate + CoA = succinyl-CoA + GDP + phosphate [RHEA:22120]

Sub-pathway: fumarate from succinate (eukaryal route)
Step 1 of 1: succinate dehydrogenase (EC 1.3.5.1). Genes: EV139_2544 (A0A4Q7TSZ9), EDF62_0184 (A0A4R6S9I3)
  a quinone + succinate = fumarate + a quinol [RHEA:40523]

Sub-pathway: (S)-malate from fumarate
Step 1 of 1: fumarate hydratase (EC 4.2.1.2). Genes: fumC (EV139_0258, A0A4Q7U509), fumC (EDF62_0559, A0A4R6SAH8)
  (S)-malate = fumarate + H2O [RHEA:12460]

Sub-pathway: oxaloacetate from (S)-malate (quinone route)
Step 1 of 1: malate dehydrogenase (quinone) (EC 1.1.5.4). Genes: mqo (EV139_3095, A0A4Q7TG20), mqo (EDF62_2998, A0A4R6RSJ0)
  (S)-malate + a quinone = a quinol + oxaloacetate [RHEA:46012]

Sub-pathway: isocitrate from oxaloacetate
Step 1 of 2: citrate synthase (unknown stereospecificity) (EC 2.3.3.16); citrate (Si)-synthase (EC 2.3.3.1). Genes: EV139_1902 (A0A4Q7TU68), EV139_1910 (A0A4Q7TXN2), EDF62_1007 (A0A4R6S5Y2), EDF62_1015 (A0A4R6S721)
  oxaloacetate + acetyl-CoA + H2O = citrate + CoA + H(+) [RHEA:16845]
Step 2 of 2: aconitate hydratase (EC 4.2.1.3). Genes: EV139_2991 (A0A4Q7TIR7), EDF62_3227 (A0A4R6RTZ2)
  citrate = D-threo-isocitrate [RHEA:10336]
